EMBL GEMs Gemella asaccharolytica KA00071: Pentose phosphate pathway
Organism: Gemella asaccharolytica KA00071
11 reactions and 9 genes.
The model file names no subsystems; reactions are grouped by the subsystem or pathway that their identifiers have in BiGG, VMH, KEGG or MetaCyc, so a group may be only a fragment of its pathway.

1. Sedoheptulose 1,7-bisphosphate D-glyceraldehyde-3-phosphate-lyase (FBA3), EC 4.1.2.13
   Sedoheptulose 1,7-bisphosphate ⇌ Dihydroxyacetone phosphate + D-Erythrose 4-phosphate  (cytosol)
   Genes: WP_066130865.1

2. Transaldolase (TALA), EC 2.2.1.2
   Glyceraldehyde 3-phosphate + Sedoheptulose 7-phosphate ⇌ D-Erythrose 4-phosphate + D-Fructose 6-phosphate  (cytosol)
   Genes: WP_066129362.1

3. Transketolase (TKT2), EC 2.2.1.1
   D-Erythrose 4-phosphate + D-Xylulose 5-phosphate ⇌ D-Fructose 6-phosphate + Glyceraldehyde 3-phosphate  (cytosol)
   Genes: WP_066128370.1

4. Transketolase (TKT1), EC 2.2.1.1
   Alpha-D-Ribose 5-phosphate + D-Xylulose 5-phosphate ⇌ Glyceraldehyde 3-phosphate + Sedoheptulose 7-phosphate  (cytosol)
   Genes: WP_066128370.1

5. Glucose 6-phosphate dehydrogenase (G6PDH2r), EC 1.1.1.49
   D-Glucose 6-phosphate + NADP+ ⇌ 6-phospho-D-glucono-1,5-lactone + H+ + NADPH  (cytosol)
   Genes: WP_066129513.1

6. 6-phosphogluconolactonase (PGL), EC 3.1.1.31
   6-phospho-D-glucono-1,5-lactone + H2O → 6-Phospho-D-gluconate + H+  (cytosol)
   Genes: WP_066129811.1

7. Phosphogluconate dehydrogenase (GND), EC 1.1.1.44
   6-Phospho-D-gluconate + NADP+ → CO2 + NADPH + D-Ribulose 5-phosphate  (cytosol)
   Genes: WP_066129510.1

8. Ribulose 5-phosphate 3-epimerase (RPE), EC 5.1.3.1
   D-Ribulose 5-phosphate ⇌ D-Xylulose 5-phosphate  (cytosol)
   Genes: WP_066129452.1

9. Ribose-5-phosphate isomerase (RPI), EC 5.3.1.6
   Alpha-D-Ribose 5-phosphate ⇌ D-Ribulose 5-phosphate  (cytosol)
   Genes: WP_066128697.1

10. Glucose 6 phosphate isomerase (G6PI), EC 5.3.1.9
   D-Glucose 6-phosphate ⇌ Beta D glucose 6 phosphate  (cytosol)
   Genes: WP_066128580.1

11. Beta-D-Glucose-6-phosphate NADP+ 1-oxoreductase (G6PBDH), EC 1.1.1.49
   NADP+ + Beta D glucose 6 phosphate → 6-phospho-D-glucono-1,5-lactone + H+ + NADPH  (cytosol)
   Genes: WP_066129513.1